Organism: Oryza sativa Japonica Group
Source: MapMan bin assignment (MapMan store resource 541)

Genes assigned to this bin (1):
- LOC4332321 (protein FAF-like, chloroplastic)

MapMan bin: Phytohormone action > abscisic acid > perception and signalling > receptor activities > regulatory protein (EAR1)
Identifier: 11.1.2.1.3
Parent bin: Phytohormone action > abscisic acid > perception and signalling > receptor activities
